Galactose metabolism in Paracoccus subflavus

Class: Carbohydrate metabolism. Proteins placed by automatic annotation (unreviewed entries).

Member: UDP-glucose 4-epimerase (EC 5.1.3.2). Genes: galE (EYE42_08835, A0A4Q9G722)
  UDP-alpha-D-glucose = UDP-alpha-D-galactose [RHEA:22168]
